Pathway: Cutin, suberine and wax biosynthesis - Acinetobacter dispersus
KEGG pathway ads00073
Organism: Acinetobacter dispersus (Prokaryotes > Bacteria > other Gammaproteobacteria > Acinetobacter)
The steps and any description are KEGG's general ones. This genome's genes are matched to them by orthology.
Only part of this genome's gene assignments is listed here.
Class: Metabolism > Lipid metabolism

## Reactions
Long-chain acyl-CoA + Primary alcohol => Wax ester. Long-chain acyl-CoA + Long-chain alcohol <=> CoA + Wax ester (R13459, EC 2.3.1.75). Catalysed by wax synthase / diacylglycerol O-acyltransferase: FPL17_18360.
